TCA cycle in Catelliglobosispora koreensis DSM 44566
Subsystem of EMBL GEMs Catelliglobosispora koreensis DSM 44566, a genome-scale metabolic model of Catelliglobosispora koreensis DSM 44566. It holds 4 reactions and 6 genes.
The model file names no subsystems; reactions are grouped by the subsystem or pathway that their identifiers have in BiGG, VMH, KEGG or MetaCyc, so a group may be only a fragment of its pathway.

- 2-Oxoglutarate + CoA + H+ + Oxidized ferredoxin -> CO2 + Succinyl-CoA + Reduced ferredoxin in the cytosol. 2-oxoglutarate synthase (rev) (EC 1.2.7.3), no gene assigned.
- ATP + Bicarbonate + Pyruvate -> ADP + H+ + Oxaloacetate + Phosphate in the cytosol. Pyruvate carboxylase (EC 6.4.1.1), encoded by WP_020522743.1 or WP_020523582.1 or WP_020525071.1.
- NAD+ + Dihydrolipoamide -> H+ + NADH + Lipoamide in the cytosol. Pyruvate dehydrogenase (dihydrolipoamide dehydrogenase) reversible (EC 1.8.1.4), encoded by WP_020525001.1 or (WP_020523561.1 and WP_020525742.1).
- 2-Oxoglutarate + H+ + Lipoamide <-> CO2 + S Succinyldihydrolipoamide in the cytosol. Oxoglutarate dehydrogenase (lipoamide) (EC 1.2.4.2), no gene assigned.